Organism: Pseudomonas kairouanensis. Proteins placed by automatic annotation (unreviewed entries).

Member: pyruvate, water dikinase (EC 2.7.9.2). Genes: DYL59_07165 (A0A4Z0AVM0)
  pyruvate + ATP + H2O = phosphoenolpyruvate + AMP + phosphate + 2 H(+) [RHEA:11364]
Member: glucose-6-phosphate isomerase (EC 5.3.1.9). Genes: pgi (DYL59_19210, A0A4Z0ALR5)
  alpha-D-glucose 6-phosphate = beta-D-fructose 6-phosphate [RHEA:11816]
Member: triose-phosphate isomerase (EC 5.3.1.1). Genes: tpiA (DYL59_19130, A0A4Z0ALI3)
  D-glyceraldehyde 3-phosphate = dihydroxyacetone phosphate [RHEA:18585]
Member: phosphoenolpyruvate carboxykinase (ATP) (EC 4.1.1.49). Genes: pckA (DYL59_22515, A0A4Z0AHX5)
  oxaloacetate + ATP = phosphoenolpyruvate + ADP + CO2 [RHEA:18617]

Pathway: gluconeogenesis (carbohydrate biosynthesis) in Pseudomonas kairouanensis.
